# Amino sugar and nucleotide sugar metabolism - Candidatus Paraimprobicoccus trichonymphae
KEGG pathway ptrh00520
Organism: Candidatus Paraimprobicoccus trichonymphae (Prokaryotes > Bacteria > Clostridia > Paraimprobicoccus)
Genes are placed on KEGG's reference pathway by orthology. The organism may not use every step.
Class: Metabolism > Glycan biosynthesis and metabolism

UDP-MurNAc biosynthesis, Fru-6P => UDP-MurNAc (module M00995, complete in this genome)
1) D-Fructose 6-phosphate => D-Glucosamine 6-phosphate. L-Glutamine + D-Fructose 6-phosphate <=> L-Glutamate + D-Glucosamine 6-phosphate (R00768, EC 2.6.1.16). Catalysed by glutamine---fructose-6-phosphate transaminase (isomerizing): RsTaC01_0516.
2) D-Glucosamine 6-phosphate <=> alpha-D-Glucosamine 1-phosphate. alpha-D-Glucosamine 1-phosphate <=> D-Glucosamine 6-phosphate (R02060, EC 5.4.2.10). Catalysed by phosphoglucosamine mutase: RsTaC01_0173.
3) alpha-D-Glucosamine 1-phosphate => N-Acetyl-alpha-D-glucosamine 1-phosphate. Acetyl-CoA + alpha-D-Glucosamine 1-phosphate <=> CoA + N-Acetyl-alpha-D-glucosamine 1-phosphate (R05332, EC 2.3.1.157). Catalysed by bifunctional UDP-N-acetylglucosamine pyrophosphorylase / glucosamine-1-phosphate N-acetyltransferase: RsTaC01_0007, RsTaC01_0209.
4) N-Acetyl-alpha-D-glucosamine 1-phosphate => UDP-N-acetyl-alpha-D-glucosamine. UTP + N-Acetyl-alpha-D-glucosamine 1-phosphate <=> Diphosphate + UDP-N-acetyl-alpha-D-glucosamine (R00416, EC 2.7.7.23). Catalysed by bifunctional UDP-N-acetylglucosamine pyrophosphorylase / glucosamine-1-phosphate N-acetyltransferase: RsTaC01_0007, RsTaC01_0209.
5) UDP-N-acetyl-alpha-D-glucosamine => UDP-N-acetyl-3-(1-carboxyvinyl)-D-glucosamine. Phosphoenolpyruvate + UDP-N-acetyl-alpha-D-glucosamine <=> UDP-N-acetyl-3-(1-carboxyvinyl)-D-glucosamine + Orthophosphate (R00660, EC 2.5.1.7). Catalysed by UDP-N-acetylglucosamine 1-carboxyvinyltransferase: RsTaC01_0647, RsTaC01_0805.
6) UDP-N-acetyl-3-(1-carboxyvinyl)-D-glucosamine => UDP-N-acetylmuramate. UDP-N-acetylmuramate + NAD+ <=> UDP-N-acetyl-3-(1-carboxyvinyl)-D-glucosamine + NADH + H+ (R03191, EC 1.3.1.98). Catalysed by UDP-N-acetylmuramate dehydrogenase: RsTaC01_0280. Alternatively: UDP-N-acetylmuramate + NADP+ <=> UDP-N-acetyl-3-(1-carboxyvinyl)-D-glucosamine + NADPH + H+ (R03192, EC 1.3.1.98). Catalysed by UDP-N-acetylmuramate dehydrogenase: RsTaC01_0280.

UDP-Glc biosynthesis, Glc => UDP-Glc (module M00549, partly present)
1) alpha-D-Glucose => alpha-D-Glucose 6-phosphate. Reaction R01786 or R02189. No gene is listed for this step.
2) alpha-D-Glucose 6-phosphate <=> D-Glucose 1-phosphate. D-Glucose 1-phosphate <=> alpha-D-Glucose 6-phosphate (R00959, EC 5.4.2.2). Catalysed by phosphoglucomutase: RsTaC01_0554.
3) D-Glucose 1-phosphate <=> UDP-glucose. UTP + D-Glucose 1-phosphate <=> Diphosphate + UDP-glucose (R00289, EC 2.7.7.9). Catalysed by UTP--glucose-1-phosphate uridylyltransferase: RsTaC01_0293.

Further reactions
  UDP-glucose <=> UDP-alpha-D-galactose (R00291, EC 5.1.3.2). Catalysed by UDP-glucose 4-epimerase: RsTaC01_0453.
  N-Acetyl-D-glucosamine => N-Acetyl-D-glucosamine 6-phosphate. Protein N(pi)-phospho-L-histidine + N-Acetyl-D-glucosamine <=> Protein histidine + N-Acetyl-D-glucosamine 6-phosphate (R05199, EC 2.7.1.193). Catalysed by sugar PTS system EIIA component: RsTaC01_0248.
  N-Acetylmuramate => N-Acetylmuramic acid 6-phosphate. N-Acetylmuramate + Protein N(pi)-phospho-L-histidine <=> N-Acetylmuramic acid 6-phosphate + Protein histidine (R08559, EC 2.7.1.192). Catalysed by sugar PTS system EIIA component: RsTaC01_0248.
  alpha-D-Glucose 6-phosphate <=> beta-D-Fructose 6-phosphate (R02740, EC 5.3.1.9). Catalysed by glucose-6-phosphate isomerase: RsTaC01_0494.
  alpha-D-Glucose 6-phosphate <=> D-Fructose 6-phosphate (R13199, EC 5.3.1.9). Catalysed by glucose-6-phosphate isomerase: RsTaC01_0494.
  D-Glucose => alpha-D-Glucose 6-phosphate. Protein N(pi)-phospho-L-histidine + D-Glucose <=> Protein histidine + alpha-D-Glucose 6-phosphate (R02738, EC 2.7.1.199). Catalysed by sugar PTS system EIIA component: RsTaC01_0248; maltose/glucose PTS system EIICB component: RsTaC01_0264.

Modules complete in this genome
  UDP-GlcNAc biosynthesis, prokaryotes, Fru-6P => UDP-GlcNAc (M00909)
  UDP-MurNAc biosynthesis, Fru-6P => UDP-MurNAc (M00995)
